# Predicted complex ANTXR1-SLITRK5
Organism: Homo sapiens
Complex Portal accession: CPX-20922

Components:
SLITRK5 (SLIT and NTRK-like protein 5, UniProt O94991)
ANTXR1 (Anthrax toxin receptor 1, UniProt Q9H6X2)

hu.MAP: huMAP3_03049.1
Evidence: machine learning method evidence used in automatic assertion (ECO:0008004)